RNA processing > pre-mRNA splicing > U1/U2/U4/U5-associated Sm accessory ribonucleoprotein complex > component Sm-D2
Allium sativum, MapMan bin assignment (PLAZA 5.0)

Identifier: 16.2.2.3
Parent bin: RNA processing > pre-mRNA splicing > U1/U2/U4/U5-associated Sm accessory ribonucleoprotein complex

Genes assigned to this bin (2):
- Asa4G00598
- Asa3G03028
